Transferases: transferring one-carbon groups (EC 2.1) in the metabolic network seed_Seed243277_1 of Vibrio cholerae serotype O1 (strain ATCC 39315 / El Tor Inaba N16961)

- Carbamoyl-phosphate:L-ornithine carbamoyltransferase (rxn01019): carbamoyl phosphate + L-ornithine => H(+) + L-citrulline + phosphate [cytoplasm]. Genes: peg.2478. EC 2.1.3.3
- Methyltransferase (rxn11944): S-adenosyl-L-homocysteine + H(+) + 5-methyltetrahydropteroyltri-L-glutamate <=> tetrahydropteroyltri-L-glutamate + S-adenosyl-L-methionine [cytoplasm]. Genes: peg.1681. EC 2.1.1.-
- S-aminomethyldihydrolipoylprotein:(6S)-tetrahydrofolate aminomethyltransferase (ammonia-forming) (rxn06600): (6S)-5,6,7,8-tetrahydrofolate + S Aminomethyldihydrolipoylprotein => (6R)-5,10-methylene-5,6,7,8-tetrahydrofolate + NH4(+) + Dihydrolipolprotein [cytoplasm]. Genes: peg.3015 and peg.3843 and peg.3844. EC 2.1.2.10
- 5-Methyltetrahydrofolate:L-homocysteine S-methyltransferase (rxn00693): (6S)-5,6,7,8-tetrahydrofolate + L-methionine <=> (6S)-5-methyl-5,6,7,8-tetrahydrofolate + L-homocysteine [cytoplasm]. Genes: peg.385. EC 2.1.1.13
- 5-Methyltetrahydropteroyltri-L-glutamate:L-homocysteine S-methyltransferase (rxn03052): tetrahydropteroyltri-L-glutamate + L-methionine <=> L-homocysteine + 5-methyltetrahydropteroyltri-L-glutamate [cytoplasm]. Genes: peg.1681. EC 2.1.1.14
- R05614 (rxn11946): S-adenosyl-L-homocysteine + ubiquinone-8 <=> S-adenosyl-L-methionine + 3-demethylubiquinol-8 [cytoplasm]. Genes: peg.4168. EC 2.1.1.64
- R06859 (rxn04674): S-adenosyl-L-methionine + demethylphylloquinone => S-adenosyl-L-homocysteine + phylloquinone + H(+) [cytoplasm]. Genes: peg.83. EC 2.1.1.163
- 10-Formyltetrahydrofolate:5'-phosphoribosylglycinamide formyltransferase (rxn03004): N(2)-formyl-N(1)-(5-phospho-beta-D-ribosyl)glycinamide + (6S)-5,6,7,8-tetrahydrofolate + H(+) <=> N(1)-(5-phospho-beta-D-ribosyl)glycinamide + (6R)-10-formyltetrahydrofolate [cytoplasm]. Genes: peg.2199. EC 2.1.2.2
- 5,10-Methylenetetrahydrofolate:glycine hydroxymethyltransferase (rxn00692): (6S)-5,6,7,8-tetrahydrofolate + L-serine <=> (6R)-5,10-methylene-5,6,7,8-tetrahydrofolate + glycine + H2O [cytoplasm]. Genes: peg.4019 or peg.3016. EC 2.1.2.1
- 5,10-Methylenetetrahydrofolate:3-methyl-2-oxobutanoate hydroxymethyltransferase (rxn00912): (6S)-5,6,7,8-tetrahydrofolate + 2-dehydropantoate <=> (6R)-5,10-methylene-5,6,7,8-tetrahydrofolate + 3-methyl-2-oxobutanoate + H2O [cytoplasm]. Genes: peg.583. EC 2.1.2.11
- 5,10-Methylenetetrahydrofolate:dUMP C-methyltransferase (rxn01520): (6R)-5,10-methylene-5,6,7,8-tetrahydrofolate + dUMP => dTMP + 7,8-dihydrofolate [cytoplasm]. Genes: peg.665. EC 2.1.1.45
- 10-Formyltetrahydrofolate:5'-phosphoribosyl-5-amino-4-imidazolecarboxamide formyltransferase (rxn03137): 5-amino-1-(5-phospho-beta-D-ribosyl)imidazole-4-carboxamide + (6R)-10-formyltetrahydrofolate <=> (6S)-5,6,7,8-tetrahydrofolate + 5-formamido-1-(5-phospho-D-ribosyl)imidazole-4-carboxamide [cytoplasm]. Genes: peg.273. EC 2.1.2.3
- S-adenosyl-L-methionine:uroporphyrin-III C-methyltransferase (rxn02287): 2 S-adenosyl-L-homocysteine + Precorrin 2 + 2 H(+) <=> 2 S-adenosyl-L-methionine + uroporphyrinogen III [cytoplasm]. Genes: peg.2530. EC 2.1.1.107
- S-adenosyl-L-methionine:3-(all-trans-octaprenyl)benzene-1,2-diol 2-O-methyltransferase (rxn03395): S-adenosyl-L-homocysteine + 2-methoxy-6-(all-trans-octaprenyl)phenol + H(+) <=> S-adenosyl-L-methionine + 3-(all-trans-octaprenyl)benzene-1,2-diol [cytoplasm]. Genes: peg.4168. EC 2.1.1.222
- UDP-L-rhamnose:flavonol-3-O-D-glucoside L-rhamnosyltransferase (rxn03397): S-adenosyl-L-methionine + 6-methoxy-2-all-trans-octaprenyl-1,4-benzoquinone => S-adenosyl-L-homocysteine + 2-methoxy-5-methyl-6-all-trans-octaprenyl-1,4-benzoquinone + H(+) [cytoplasm]. Genes: peg.83. EC 2.1.1.163, 2.1.1.201
- carbamoyl-phosphate:L-aspartate carbamoyltransferase (rxn01018): L-aspartate + carbamoyl phosphate => N-carbamoyl-L-aspartate + H(+) + phosphate [cytoplasm]. Genes: peg.2481 and peg.3953. EC 2.1.3.2
